RNA processing > ribonuclease activities > protein-only ribonuclease (RNase P)
Schrenkiella parvula, MapMan bin assignment (PLAZA 5.0)

Identifier: 16.6.2
Parent bin: RNA processing > ribonuclease activities

Genes assigned to this bin (3):
- Sp3g30103
- Sp4g14590
- Sp7g20050
